Lipids in Granulicella pectinivorans DSM 21001
Subsystem of EMBL GEMs Granulicella pectinivorans DSM 21001, a genome-scale metabolic model of Granulicella pectinivorans DSM 21001. It holds 6 reactions and 4 genes.
The model file names no subsystems; reactions are grouped by the subsystem or pathway that their identifiers have in BiGG, VMH, KEGG or MetaCyc, so a group may be only a fragment of its pathway.

1. Acetyl CoA C acyltransferase  decanoyl CoA, EC 2.3.1.16
   Acetyl-CoA + Decanoyl CoA ⇌ 3-Oxododecanoyl-CoA + CoA  (cytosol)
   Genes: WP_089841070.1

2. Acetyl CoA C acyltransferase  dodecanoyl CoA
   Acetyl-CoA + Dodecanoyl CoA n C120CoA ⇌ 3-Oxotetradecanoyl-CoA + CoA  (cytosol)
   Genes: WP_089841070.1

3. Acyl CoA dehydrogenase  2 methylbutnoyl CoA, EC 1.3.99.2
   O2 + 2 2-Methylbutanoyl-CoA → 2 H2O + 2 Trans-2-Methylbut-2-enoyl-CoA  (cytosol)
   Genes: WP_089842084.1 or WP_089843897.1

4. Acyl CoA dehydrogenase  decanoyl CoA, EC 1.1.1, 1.3.99.3
   NAD+ + Decanoyl CoA ⇌ Trans-Dec-2-enoyl-CoA + H+ + NADH  (cytosol)
   Genes: WP_089843897.1

5. Acyl CoA dehydrogenase  dodecanoyl CoA
   NAD+ + Dodecanoyl CoA n C120CoA ⇌ H+ + NADH + Trans Dodec 2 enoyl CoA  (cytosol)
   Genes: WP_089843897.1

6. 3 hydroxyacyl CoA dehydrogenase
   NAD+ + 3-Hydroxy-2-methylpropanoate → H+ + NADH + S Methylmalonate semialdehyde  (cytosol)
   Genes: WP_089841065.1

Genes: WP_089841070.1, WP_089842084.1, WP_089843897.1, WP_089841065.1